A KEGG organism pathway
Organism: Paenibacillus barcinonensis (Prokaryotes > Bacteria > Bacilli > Paenibacillus)
Derived from the reference map by orthology, which does not show that the pathway is active here.

[Reaction sequence 1]
(1) L-Valine <=> 3-Methyl-2-oxobutanoic acid. L-Valine + 2-Oxoglutarate <=> 3-Methyl-2-oxobutanoic acid + L-Glutamate (R01214, EC 2.6.1.42). Catalysed by branched-chain amino acid aminotransferase: ilvE (HUB98_10815), HUB98_12760.
(2) 3-Methyl-2-oxobutanoic acid => 2-Dehydropantoate. 5,10-Methylenetetrahydrofolate + 3-Methyl-2-oxobutanoic acid + H2O <=> Tetrahydrofolate + 2-Dehydropantoate (R01226, EC 2.1.2.11). Catalysed by 3-methyl-2-oxobutanoate hydroxymethyltransferase: panB (HUB98_04810).
(3) 2-Dehydropantoate <=> (R)-Pantoate. (R)-Pantoate + NADP+ <=> 2-Dehydropantoate + NADPH + H+ (R02472, EC 1.1.1.169). Catalysed by 2-dehydropantoate 2-reductase: HUB98_01775, HUB98_08240.
(4) New starting compound: L-Aspartate => beta-Alanine. L-Aspartate <=> beta-Alanine + CO2 (R00489, EC 4.1.1.11). Catalysed by aspartate 1-decarboxylase: HUB98_04800.
(5) (R)-Pantoate + beta-Alanine => Pantothenate. ATP + (R)-Pantoate + beta-Alanine <=> AMP + Diphosphate + Pantothenate (R02473, EC 6.3.2.1). Catalysed by pantoate--beta-alanine ligase: HUB98_04805.

[Reaction sequence 2]
(1) Pantothenate => D-4'-Phosphopantothenate. ATP + Pantothenate <=> ADP + D-4'-Phosphopantothenate (R03018, EC 2.7.1.33). Catalysed by type I pantothenate kinase: HUB98_25020; type III pantothenate kinase: HUB98_17395.
(2) D-4'-Phosphopantothenate => (R)-4'-Phosphopantothenoyl-L-cysteine. CTP + D-4'-Phosphopantothenate + L-Cysteine <=> CMP + Diphosphate + (R)-4'-Phosphopantothenoyl-L-cysteine (R04231, EC 6.3.2.5). Catalysed by phosphopantothenoylcysteine decarboxylase / phosphopantothenate---cysteine ligase: coaBC (HUB98_07505).
(3) (R)-4'-Phosphopantothenoyl-L-cysteine => Pantetheine 4'-phosphate. (R)-4'-Phosphopantothenoyl-L-cysteine <=> Pantetheine 4'-phosphate + CO2 (R03269, EC 4.1.1.36). Catalysed by phosphopantothenoylcysteine decarboxylase / phosphopantothenate---cysteine ligase: coaBC.
(4) Pantetheine 4'-phosphate <=> Dephospho-CoA. ATP + Pantetheine 4'-phosphate <=> Diphosphate + Dephospho-CoA (R03035, EC 2.7.7.3). Catalysed by pantetheine-phosphate adenylyltransferase: coaD (HUB98_27740).
(5) Dephospho-CoA => CoA. ATP + Dephospho-CoA <=> ADP + CoA (R00130, EC 2.7.1.24). Catalysed by dephospho-CoA kinase: HUB98_26680.

[Reaction sequence 3]
(1) Uracil <=> 5,6-Dihydrouracil. 5,6-Dihydrouracil + NAD+ <=> Uracil + NADH + H+ (R00977, EC 1.3.1.1). Catalysed by dihydropyrimidine dehydrogenase (NAD+) subunit PreT: HUB98_14600; dihydropyrimidine dehydrogenase (NAD+) subunit PreA: preA (HUB98_14595).
(2) 5,6-Dihydrouracil => 3-Ureidopropionate. 5,6-Dihydrouracil + H2O <=> 3-Ureidopropionate (R02269, EC 3.5.2.2). Catalysed by dihydropyrimidinase: hydA (HUB98_14590).
(3) 3-Ureidopropionate => beta-Alanine. 3-Ureidopropionate + H2O <=> beta-Alanine + CO2 + Ammonia (R00905, EC 3.5.1.6). Catalysed by beta-ureidopropionase: HUB98_14605.
(4) New starting compound: Thymine => (R)-5,6-Dihydrothymine. (R)-5,6-Dihydrothymine + NAD+ <=> Thymine + NADH + H+ (R11026, EC 1.3.1.1). Catalysed by dihydropyrimidine dehydrogenase (NAD+) subunit PreT: HUB98_14600; dihydropyrimidine dehydrogenase (NAD+) subunit PreA: preA.
(5) (R)-5,6-Dihydrothymine => (R)-3-Ureidoisobutyrate. (R)-5,6-Dihydrothymine + H2O <=> (R)-3-Ureidoisobutyrate (R03055, EC 3.5.2.2). Catalysed by dihydropyrimidinase: hydA.
(6) (R)-3-Ureidoisobutyrate => (R)-3-Amino-2-methylpropanoate. (R)-3-Ureidoisobutyrate + H2O <=> (R)-3-Amino-2-methylpropanoate + CO2 + Ammonia (R04666, EC 3.5.1.6). Catalysed by beta-ureidopropionase: HUB98_14605.

[Further reactions]
* 3-Aminopropanal => beta-Alanine. 3-Aminopropanal + NAD+ + H2O <=> beta-Alanine + NADH + H+ (R00904, EC 1.2.1.3). Catalysed by aldehyde dehydrogenase (NAD+): HUB98_03615, HUB98_02765.
* CoA + Apo-[acyl-carrier protein] => Acyl-carrier protein + Adenosine 3',5'-bisphosphate. CoA + Apo-[acyl-carrier protein] <=> Adenosine 3',5'-bisphosphate + Acyl-carrier protein (R01625, EC 2.7.8.7, 2.7.8.-). Catalysed by holo-[acyl-carrier protein] synthase: acpS (HUB98_20495); 4'-phosphopantetheinyl transferase: HUB98_16120.
* Pyruvate => (S)-2-Acetolactate. (S)-2-Acetolactate + CO2 <=> 2 Pyruvate (R00226, EC 2.2.1.6). Catalysed by acetolactate synthase I/II/III large subunit: ilvB (HUB98_25175), HUB98_25840; acetolactate synthase I/III small subunit: ilvN (HUB98_25180).
* (S)-2-Acetolactate => (R)-2,3-Dihydroxy-3-methylbutanoate. (R)-2,3-Dihydroxy-3-methylbutanoate + NADP+ <=> (S)-2-Acetolactate + NADPH + H+ (R04439, EC 1.1.1.86). Catalysed by ketol-acid reductoisomerase: ilvC (HUB98_25185).
* (R)-2,3-Dihydroxy-3-methylbutanoate => 3-Methyl-2-oxobutanoic acid. (R)-2,3-Dihydroxy-3-methylbutanoate <=> 3-Methyl-2-oxobutanoic acid + H2O (R04441, EC 4.2.1.9). Catalysed by dihydroxy-acid dehydratase: ilvD (HUB98_10480).
* Pantetheine => Pantetheine 4'-phosphate. ATP + Pantetheine <=> ADP + Pantetheine 4'-phosphate (R02971, EC 2.7.1.33). Catalysed by type I pantothenate kinase: HUB98_25020; type III pantothenate kinase: HUB98_17395.
* N-((R)-Pantothenoyl)-L-cysteine => (R)-4'-Phosphopantothenoyl-L-cysteine. ATP + N-((R)-Pantothenoyl)-L-cysteine <=> ADP + (R)-4'-Phosphopantothenoyl-L-cysteine (R04391, EC 2.7.1.33). Catalysed by type I pantothenate kinase: HUB98_25020; type III pantothenate kinase: HUB98_17395.

This pathway is Pantothenate and CoA biosynthesis - Paenibacillus barcinonensis.
KEGG pathway pbac00770
Class: Metabolism > Metabolism of cofactors and vitamins

[Modules complete in this genome]
* Valine/isoleucine biosynthesis, pyruvate => valine / 2-oxobutanoate => isoleucine (M00019)
* Pyrimidine degradation, uracil => beta-alanine, thymine => 3-aminoisobutanoate (M00046)
* Pantothenate biosynthesis, valine/L-aspartate => pantothenate (M00119)
* Coenzyme A biosynthesis, pantothenate => CoA (M00120)
